Peptidoglycan biosynthesis in Eikenella glucosivorans
Subsystem of 2766967.3 (emmamglass/ProbioticsAndWomensHealth), a genome-scale metabolic model of Eikenella glucosivorans. It holds 8 reactions and 9 genes.
The model file names no subsystems; reactions are grouped by the subsystem or pathway that their identifiers have in BiGG, VMH, KEGG or MetaCyc, so a group may be only a fragment of its pathway.
Identifiers like eex:EZJ17_01510 are KEGG genes, often of other species, which seem to stand in for this genome's matching genes.

1. Udp-N-Acetylmuramoyl-L-Alanyl-D-Glutamyl-L-Lysine:Alanyl-D-Alanine Ligase (Adp-Forming), EC 6.3.2.10
   UDP-N-acetylmuramoyl-L-alanyl-D-glutamyl-L-lysine + ATP + Ala-Ala <-> UDP-N-acetylmuramoyl-L-alanyl-D-glutamyl-L-lysyl-D-alanyl-D-alanine + ADP + Phosphate + H+  (cytosol)
   Genes: eex:EZJ17_01510 or net:Neut_0908 or halk:CUU95_12670 or hmo:HM1_1592

2. Undecaprenyl-diphosphate phosphohydrolase, EC 3.6.1.27
   Bactoprenyl diphosphate + H2O -> Undecaprenylphosphate + Phosphate + 2 H+  (cytosol)
   Genes: ecor:SAMEA4412678_1633 or psed:DM292_00360

3. Udpmurac(Oyl-L-Ala-D-Gamma-Glu-L-Lys-D-Ala-D-Ala):Undecaprenyl-Phosphate Phospho-N-Acetylmuramoyl-Pentapeptide-Transferase, EC 2.7.8.13
   UDPMurAc(oyl-L-Ala-D-gamma-Glu-L-Lys-D-Ala-D-Ala) + Undecaprenylphosphate <-> MurAc(oyl-L-Ala-D-gamma-Glu-L-Lys-D-Ala-D-Ala)-diphospho- undecaprenol + UMP  (cytosol)
   Genes: ecor:SAMEA4412678_0481

4. Udp-N-Acetylmuramoyl-L-Alanyl-Gamma-D-Glutamyl-Meso-2,6-Diaminopimeloyl-D-Alanyl-D-Alanine:Undecaprenyl-Phosphate Phospho-N-Acetylmuramoyl-Pentapeptide-Transferase, EC 2.7.8.13
   Undecaprenylphosphate + UDP-N-acetylmuramoyl-L-alanyl-D-glutamyl-6-carboxy-L-lysyl-D-alanyl- D-alanine <-> UMP + Undecaprenyl-diphospho-N-acetylmuramoyl-L-alanyl-D-glutamyl-meso-2-6-diaminopimeloyl-D-alanyl-D-alanine  (cytosol)
   Genes: ecor:SAMEA4412678_0481

5. Udp-N-Acetyl-D-Glucosamine:Undecaprenyl-Diphospho-N-Acetylmuramoyl-L-Alanyl-Gamma-D-Glutamyl-Meso-2,6-Diaminopimeloyl-D-Alanyl-D-Alanine 4-Beta-N-Acetylglucosaminlytransferase, EC 2.4.1.227
   Undecaprenyl-diphospho-N-acetylmuramoyl-L-alanyl-D-glutamyl-meso-2-6-diaminopimeloyl-D-alanyl-D-alanine + UDP-N-acetylglucosamine <-> Undecaprenyl-diphospho-N-acetylmuramoyl--N-acetylglucosamine-L-ala-D-glu-meso-2-6-diaminopimeloyl-D-ala-D-ala + UDP  (cytosol)
   Genes: lxy:O159_16300 or eex:EZJ17_01550

6. Udp-N-Acetyl-D-Glucosamine:N-Acetyl-Alpha-D-Muramyl(Oyl-L-Ala-Gamma-D-Glu-L-Lys-D-Ala-D-Ala)-Diphosphoundecaprenol 4-Beta-N-Acetylglucosaminlytransferase, EC 2.4.1.227
   MurAc(oyl-L-Ala-D-gamma-Glu-L-Lys-D-Ala-D-Ala)-diphospho- undecaprenol + UDP-N-acetylglucosamine <-> Undecaprenyl-diphospho-N-acetylmuramoyl-(N-acetylglucosamine)-L-alanyl-gamma-D-glutamyl-L-lysyl-D-alanyl-D-alanine + UDP  (cytosol)
   Genes: lxy:O159_16300 or eex:EZJ17_01550

7. UDP-N-acetylmuramoyl-L-alanyl-D-glutamate:L-lysine ligase, EC 6.3.2.7
   ATP + L-Lysine + UDP-N-acetylmuramoyl-L-alanyl-D-glutamate -> UDP-N-acetylmuramoyl-L-alanyl-gamma-D-glutamyl-L-lysine + ADP + Phosphate + H+  (cytosol)

8. UDP-N-acetylmuramoyl-L-alanyl-D-glutamyl-L-lysine:alanyl-D-alanine, EC 6.3.2.10
   UDP-N-acetylmuramoyl-L-alanyl-gamma-D-glutamyl-L-lysine + ATP + Ala-Ala -> UDPMurAc(oyl-L-Ala-D-gamma-Glu-L-Lys-D-Ala-D-Ala) + ADP + Phosphate + H+  (cytosol)

Genes: eex:EZJ17_01510, net:Neut_0908, halk:CUU95_12670, hmo:HM1_1592, ecor:SAMEA4412678_1633, psed:DM292_00360, lxy:O159_16300, eex:EZJ17_01550, ecor:SAMEA4412678_0481